Hydrogen sulfide biosynthesis in Micromonospora halophytica

Class: Sulfur metabolism. Proteins placed by automatic annotation (unreviewed entries).

Sub-pathway: sulfite from sulfate
Step 1 of 3: sulfate adenylyltransferase (EC 2.7.7.4). Genes: cysN (GA0070560_103121, A0A1C5H5R8)
  sulfate + ATP + H(+) = adenosine 5'-phosphosulfate + diphosphate [RHEA:18133]
Step 2 of 3: adenylyl-sulfate kinase (EC 2.7.1.25). Genes: cysC (GA0070560_101222, A0A1C5GK23)
  adenosine 5'-phosphosulfate + ATP = 3'-phosphoadenylyl sulfate + ADP + H(+) [RHEA:24152]
